Organism: Coffea canephora
Source: MapMan bin assignment (PLAZA 5.0)

Genes assigned to this bin (2):
- Cc04_g10670
- Cc10_g06380

MapMan bin: Multi-process regulation > TOR (Target Of Rapamycin) signalling > TOR kinase substrates > S6K-dependent protein translation regulator (MRF)
Identifier: 27.10.2.2
Parent bin: Multi-process regulation > TOR (Target Of Rapamycin) signalling > TOR kinase substrates
